EMBL GEMs Cohnella thermotolerans DSM 17683: PHAs Metabolism
Organism: Cohnella thermotolerans DSM 17683
6 reactions and 1 gene.
The model file names no subsystems; reactions are grouped by the subsystem or pathway that their identifiers have in BiGG, VMH, KEGG or MetaCyc, so a group may be only a fragment of its pathway.

1. 3 Hydroxyacyl ACPCoA Transacylase (3HAACOAT120)
   (R)-3-Hydroxydodecanoyl-[acyl-carrier protein] + Coenzyme A <=> Acyl carrier protein + (R)-3-Hydroxydodecanoyl-CoA  (cytosol)

2. 3 Hydroxyacyl ACPCoA Transacylase (3HAACOAT140)
   (R)-3-Hydroxytetradecanoyl-[acyl-carrier protein] + Coenzyme A <=> Acyl carrier protein + (R)-3-hydroxytetradecanoyl-coa  (cytosol)

3. 3 Hydroxyacyl ACPCoA Transacylase (3HAACOAT80)
   (R)-3-Hydroxyoctanoyl-[acyl-carrier protein] + Coenzyme A <=> Acyl carrier protein + (R)-Hydroxyoctanoyl-CoA  (cytosol)

4. 3R  3 Hydroxyacyl CoANADP oxidoreductase (RHACOAR80), EC 1.1.1.36
   3-Oxooctanoyl-CoA + H+ + Nicotinamide adenine dinucleotide phosphate - reduced <=> Nicotinamide adenine dinucleotide phosphate + (R)-Hydroxyoctanoyl-CoA  (cytosol)
   Genes: WP_027093585.1

5. 3R  3 Hydroxyacyl CoANADP oxidoreductase (RHACOAR140), EC 1.1.1.36
   3-Oxotetradecanoyl-CoA + H+ + Nicotinamide adenine dinucleotide phosphate - reduced <=> Nicotinamide adenine dinucleotide phosphate + (R)-3-hydroxytetradecanoyl-coa  (cytosol)
   Genes: WP_027093585.1

6. R  Hydroxyacyl CoANADP oxidoreductase (RHACOAR120)
   3-Oxododecanoyl-CoA + H+ + Nicotinamide adenine dinucleotide phosphate - reduced <=> Nicotinamide adenine dinucleotide phosphate + (R)-3-Hydroxydodecanoyl-CoA  (cytosol)
   Genes: WP_027093585.1